MapMan bin: Chromatin organisation > post-translational histone modification > PRC1 bifunctional histone ubiquitination and methylation reader complex > associated factors > methylation reader (Alfin)
Species: Secale cereale
Database: MapMan bin assignment (PLAZA 5.0)
Identifier: 12.3.6.2.2
Parent bin: Chromatin organisation > post-translational histone modification > PRC1 bifunctional histone ubiquitination and methylation reader complex > associated factors

Genes assigned to this bin (17):
GWHGASIY018836, GWHGASIY001426, GWHGASIY021876, GWHGASIY028301, GWHGASIY007372, GWHGASIY021879, GWHGASIY029643, GWHGASIY009036, GWHGASIY001457, GWHGASIY003441, GWHGASIY040300, GWHGASIY009053, GWHGASIY017040, GWHGASIY018827, GWHGASIY021878, GWHGASIY018825, GWHGASIY021877
